A KEGG organism pathway
Organism: Pyramidobacter sp. YE332 (Prokaryotes > Bacteria > Synergistota > Pyramidobacter)
The steps and any description are KEGG's general ones. This genome's genes are matched to them by orthology.

Reactions
  Dihydropteroate => Dihydrofolate. ATP + Dihydropteroate + L-Glutamate <=> ADP + Orthophosphate + Dihydrofolate (R02237, EC 6.3.2.12, 6.3.2.17). Catalysed by dihydrofolate synthase / folylpolyglutamate synthase: RAH42_06655.
  GTP => 2,5-Diamino-6-(5-phospho-D-ribosylamino)pyrimidin-4(3H)-one. GTP + 4 H2O <=> Formate + 2,5-Diamino-6-(5-phospho-D-ribosylamino)pyrimidin-4(3H)-one + 2 Orthophosphate (R00425, EC 3.5.4.25). Catalysed by 3,4-dihydroxy 2-butanone 4-phosphate synthase / GTP cyclohydrolase II: RAH42_05000.
  7-Cyano-7-carbaguanine => 7-Aminomethyl-7-carbaguanine. 7-Aminomethyl-7-carbaguanine + 2 NADP+ <=> 7-Cyano-7-carbaguanine + 2 NADPH + 2 H+ (R07605, EC 1.7.1.13). Catalysed by 7-cyano-7-deazaguanine reductase: queF (RAH42_01320).
  4-(beta-D-Ribofuranosyl)aniline 5'-phosphate + 6-Hydroxymethyl-7,8-dihydropterin diphosphate => N-[(7,8-Dihydropterin-6-yl)methyl]-4-(beta-D-ribofuranosyl)aniline 5'-phosphate. 6-Hydroxymethyl-7,8-dihydropterin diphosphate + 4-(beta-D-Ribofuranosyl)aniline 5'-phosphate <=> N-[(7,8-Dihydropterin-6-yl)methyl]-4-(beta-D-ribofuranosyl)aniline 5'-phosphate + Diphosphate (R10339, EC 2.5.1.105). Catalysed by 7,8-dihydropterin-6-yl-methyl-4-(beta-D-ribofuranosyl)aminobenzene 5'-phosphate synthase: RAH42_00200.
  Tetrahydrofolate <=> THF-L-glutamate. ATP + Tetrahydrofolate + L-Glutamate <=> ADP + Orthophosphate + THF-L-glutamate (R00942, EC 6.3.2.17). Catalysed by dihydrofolate synthase / folylpolyglutamate synthase: RAH42_06655.
  THF-polyglutamate <=> THF-polyglutamate. ATP + THF-polyglutamate(n) + L-Glutamate <=> ADP + Orthophosphate + THF-polyglutamate(n+1) (R04241, EC 6.3.2.17). Catalysed by dihydrofolate synthase / folylpolyglutamate synthase: RAH42_06655.

The pathway described above: Folate biosynthesis - Pyramidobacter sp. YE332
KEGG pathway pyy00790
Class: Metabolism > Metabolism of cofactors and vitamins
